Peptidoglycan biosynthesis - Mycobacterium kiyosense
KEGG pathway mky00550
Organism: Mycobacterium kiyosense (Prokaryotes > Bacteria > Actinomycetota > Mycobacterium)
Projected from a reference pathway through KEGG orthologs, so not all of it need apply to this organism.
Class: Metabolism > Glycan biosynthesis and metabolism

Peptidoglycan is a macromolecule made of long aminosugar strands cross-linked by short peptides. It forms the cell wall in bacteria surrounding the cytoplasmic membrane. The glycan strands are typically comprised of repeating N-acetylglucosamine (GlcNAc) and N-acetylmuramic acid (MurNAc) disaccharides. Each MurNAc is linked to a peptide of three to five amino acid residues. Disaccharide subunits are first assembled on the cytoplasmic side of the bacterial membrane on a polyisoprenoid anchor (lipid I and II). Polymerization of disaccharide subunits by transglycosylases and cross-linking of glycan strands by transpeptidases occur on the other side of the membrane. Bacterial cell wall biosynthesis inhibitors form a major class of antibiotics.

## Reactions
  UDP-N-acetyl-alpha-D-glucosamine => UDP-N-acetyl-3-(1-carboxyvinyl)-D-glucosamine. Phosphoenolpyruvate + UDP-N-acetyl-alpha-D-glucosamine <=> UDP-N-acetyl-3-(1-carboxyvinyl)-D-glucosamine + Orthophosphate (R00660, EC 2.5.1.7). Catalysed by UDP-N-acetylglucosamine 1-carboxyvinyltransferase: IWGMT90018_42620.
  UDP-N-acetylmuramate => UDP-N-acetylmuramoyl-L-alanine. ATP + UDP-N-acetylmuramate + L-Alanine <=> ADP + Orthophosphate + UDP-N-acetylmuramoyl-L-alanine (R03193, EC 6.3.2.8). Catalysed by UDP-N-acetylmuramate--alanine ligase: murC (IWGMT90018_25310).
  UDP-N-acetylmuramoyl-L-alanine => UDP-N-acetylmuramoyl-L-alanyl-D-glutamate. ATP + UDP-N-acetylmuramoyl-L-alanine + D-Glutamate <=> ADP + Orthophosphate + UDP-N-acetylmuramoyl-L-alanyl-D-glutamate (R02783, EC 6.3.2.9). Catalysed by UDP-N-acetylmuramoylalanine--D-glutamate ligase: murD (IWGMT90018_25280).
  UDP-N-acetylmuramoyl-L-alanyl-gamma-D-glutamyl-L-lysine + D-Alanyl-D-alanine => UDPMurNAc(oyl-L-Ala-D-gamma-Glu-L-Lys-D-Ala-D-Ala). ATP + UDP-N-acetylmuramoyl-L-alanyl-gamma-D-glutamyl-L-lysine + D-Alanyl-D-alanine <=> ADP + Orthophosphate + UDPMurNAc(oyl-L-Ala-D-gamma-Glu-L-Lys-D-Ala-D-Ala) (R04573, EC 6.3.2.10). Catalysed by UDP-N-acetylmuramoyl-tripeptide--D-alanyl-D-alanine ligase: IWGMT90018_25260.
  UDPMurNAc(oyl-L-Ala-D-gamma-Glu-L-Lys-D-Ala-D-Ala) + di-trans,poly-cis-Undecaprenyl phosphate => MurAc(oyl-L-Ala-D-gamma-Glu-L-Lys-D-Ala-D-Ala)-diphospho-undecaprenol. UDPMurNAc(oyl-L-Ala-D-gamma-Glu-L-Lys-D-Ala-D-Ala) + di-trans,poly-cis-Undecaprenyl phosphate <=> UMP + MurAc(oyl-L-Ala-D-gamma-Glu-L-Lys-D-Ala-D-Ala)-diphospho-undecaprenol (R05629, EC 2.7.8.13). Catalysed by phospho-N-acetylmuramoyl-pentapeptide-transferase: mraY (IWGMT90018_25270).
  MurAc(oyl-L-Ala-D-gamma-Glu-L-Lys-D-Ala-D-Ala)-diphospho-undecaprenol => Undecaprenyl-diphospho-N-acetylmuramoyl-(N-acetylglucosamine)-L-alanyl-gamma-D-glutamyl-L-lysyl-D-alanyl-D-alanine. MurAc(oyl-L-Ala-D-gamma-Glu-L-Lys-D-Ala-D-Ala)-diphospho-undecaprenol + UDP-N-acetyl-alpha-D-glucosamine <=> Undecaprenyl-diphospho-N-acetylmuramoyl-(N-acetylglucosamine)-L-alanyl-gamma-D-glutamyl-L-lysyl-D-alanyl-D-alanine + UDP (R05662, EC 2.4.1.227). Catalysed by UDP-N-acetylglucosamine--N-acetylmuramyl-(pentapeptide) pyrophosphoryl-undecaprenol N-acetylglucosamine transferase: murG (IWGMT90018_25300).
  Undecaprenyl-diphospho-N-acetylmuramoyl-(N-acetylglucosamine)-L-alanyl-gamma-D-glutamyl-L-lysyl-D-alanyl-D-alanine => Undecaprenyl-diphospho-N-acetylmuramoyl-(N-acetylglucosamine)-L-alanyl-D-isoglutaminyl-L-lysyl-D-alanyl-D-alanine. ATP + Undecaprenyl-diphospho-N-acetylmuramoyl-(N-acetylglucosamine)-L-alanyl-gamma-D-glutamyl-L-lysyl-D-alanyl-D-alanine + Ammonia <=> ADP + Orthophosphate + Undecaprenyl-diphospho-N-acetylmuramoyl-(N-acetylglucosamine)-L-alanyl-D-isoglutaminyl-L-lysyl-D-alanyl-D-alanine (R05030, EC 6.3.5.13). Catalysed by lipid II isoglutaminyl synthase (glutamine-hydrolysing): cobQ2 (IWGMT90018_59860); lipid II isoglutaminyl synthase (glutamine-hydrolysing): IWGMT90018_59850.
  UDP-N-acetylmuramoyl-L-alanyl-D-glutamate => UDP-N-acetylmuramoyl-L-alanyl-gamma-D-glutamyl-meso-2,6-diaminopimelate. ATP + UDP-N-acetylmuramoyl-L-alanyl-D-glutamate + meso-2,6-Diaminoheptanedioate <=> ADP + Orthophosphate + UDP-N-acetylmuramoyl-L-alanyl-gamma-D-glutamyl-meso-2,6-diaminopimelate (R02788, EC 6.3.2.13). Catalysed by UDP-N-acetylmuramoyl-L-alanyl-D-glutamate--2,6-diaminopimelate ligase: murE (IWGMT90018_25250).
  UDP-N-acetylmuramoyl-L-alanyl-gamma-D-glutamyl-meso-2,6-diaminopimelate + D-Alanyl-D-alanine => UDP-N-acetylmuramoyl-L-alanyl-D-glutamyl-6-carboxy-L-lysyl-D-alanyl-D-alanine. ATP + UDP-N-acetylmuramoyl-L-alanyl-gamma-D-glutamyl-meso-2,6-diaminopimelate + D-Alanyl-D-alanine <=> ADP + Orthophosphate + UDP-N-acetylmuramoyl-L-alanyl-D-glutamyl-6-carboxy-L-lysyl-D-alanyl-D-alanine (R04617, EC 6.3.2.10). Catalysed by UDP-N-acetylmuramoyl-tripeptide--D-alanyl-D-alanine ligase: IWGMT90018_25260.
  UDP-N-acetylmuramoyl-L-alanyl-D-glutamyl-6-carboxy-L-lysyl-D-alanyl-D-alanine + di-trans,poly-cis-Undecaprenyl phosphate => Undecaprenyl-diphospho-N-acetylmuramoyl-L-alanyl-D-glutamyl-meso-2,6-diaminopimeloyl-D-alanyl-D-alanine. UDP-N-acetylmuramoyl-L-alanyl-D-glutamyl-6-carboxy-L-lysyl-D-alanyl-D-alanine + di-trans,poly-cis-Undecaprenyl phosphate <=> UMP + Undecaprenyl-diphospho-N-acetylmuramoyl-L-alanyl-D-glutamyl-meso-2,6-diaminopimeloyl-D-alanyl-D-alanine (R05630, EC 2.7.8.13). Catalysed by phospho-N-acetylmuramoyl-pentapeptide-transferase: mraY.
  Undecaprenyl-diphospho-N-acetylmuramoyl-L-alanyl-D-glutamyl-meso-2,6-diaminopimeloyl-D-alanyl-D-alanine => Undecaprenyl-diphospho-N-acetylmuramoyl-(N-acetylglucosamine)-L-alanyl-D-glutamyl-meso-2,6-diaminopimeloyl-D-alanyl-D-alanine. Undecaprenyl-diphospho-N-acetylmuramoyl-L-alanyl-D-glutamyl-meso-2,6-diaminopimeloyl-D-alanyl-D-alanine + UDP-N-acetyl-alpha-D-glucosamine <=> Undecaprenyl-diphospho-N-acetylmuramoyl-(N-acetylglucosamine)-L-alanyl-D-glutamyl-meso-2,6-diaminopimeloyl-D-alanyl-D-alanine + UDP (R05032, EC 2.4.1.227). Catalysed by UDP-N-acetylglucosamine--N-acetylmuramyl-(pentapeptide) pyrophosphoryl-undecaprenol N-acetylglucosamine transferase: murG.
  D-Alanine <=> D-Alanyl-D-alanine. ATP + 2 D-Alanine <=> ADP + Orthophosphate + D-Alanyl-D-alanine (R01150, EC 6.3.2.4). Catalysed by D-alanine-D-alanine ligase: IWGMT90018_18740.
  di-trans,poly-cis-Undecaprenyl diphosphate => di-trans,poly-cis-Undecaprenyl phosphate. di-trans,poly-cis-Undecaprenyl diphosphate + H2O <=> di-trans,poly-cis-Undecaprenyl phosphate + Orthophosphate (R05627, EC 3.6.1.27). Catalysed by undecaprenyl-diphosphatase: uppP (IWGMT90018_26690).

## Other genes on the map
  pbpB (IWGMT90018_25240): penicillin-binding protein B [K03587; EC 3.4.16.4]
  pbpA (IWGMT90018_00230): penicillin-binding protein A [K05364]
  dacB1 (IWGMT90018_12240): D-alanyl-D-alanine carboxypeptidase [K07258; EC 3.4.16.4]
  dacB2 (IWGMT90018_40230): D-alanyl-D-alanine carboxypeptidase [K07258; EC 3.4.16.4]
  IWGMT90018_58190: D-alanyl-D-alanine carboxypeptidase/D-alanyl-D-alanine-endopeptidase [K07259; EC 3.4.16.4, 3.4.21.-]
  IWGMT90018_43210: hypothetical protein [K07260; EC 3.4.17.14]

## Compounds on the reference map, across all species
UDP-N-acetyl-alpha-D-glucosamine; D-Alanine; trans,trans-Farnesyl diphosphate; UDP-N-acetylmuramoyl-L-alanyl-D-glutamate; D-Alanyl-D-alanine; UDP-N-acetylmuramate; UDP-N-acetylmuramoyl-L-alanine; di-trans,poly-cis-Undecaprenyl diphosphate; UDP-N-acetyl-3-(1-carboxyvinyl)-D-glucosamine; UDPMurNAc(oyl-L-Ala-D-gamma-Glu-L-Lys-D-Ala-D-Ala); MurAc(oyl-L-Ala-D-gamma-Glu-L-Lys-D-Ala-D-Ala)-diphospho-undecaprenol; UDP-N-acetylmuramoyl-L-alanyl-gamma-D-glutamyl-meso-2,6-diaminopimelate; UDP-N-acetylmuramoyl-L-alanyl-D-glutamyl-6-carboxy-L-lysyl-D-alanyl-D-alanine; UDP-N-acetylmuramoyl-L-alanyl-gamma-D-glutamyl-L-lysine; Undecaprenyl-diphospho-N-acetylmuramoyl-(N-acetylglucosamine)-L-alanyl-gamma-D-glutamyl-L-lysyl-D-alanyl-D-alanine; Undecaprenyl-diphospho-N-acetylmuramoyl-(N-acetylglucosamine)-L-alanyl-D-isoglutaminyl-L-lysyl-D-alanyl-D-alanine; Undecaprenyl-diphospho-N-acetylmuramoyl-(N-acetylglucosamine)-L-alanyl-D-isoglutaminyl-L-lysyl-(glycyl)5-D-alanyl-D-alanine; Crosslinked peptidoglycan; Undecaprenyl-diphospho-N-acetylmuramoyl-L-alanyl-D-glutamyl-meso-2,6-diaminopimeloyl-D-alanyl-D-alanine; Undecaprenyl-diphospho-N-acetylmuramoyl-(N-acetylglucosamine)-L-alanyl-D-glutamyl-meso-2,6-diaminopimeloyl-D-alanyl-D-alanine; Undecaprenyl-diphospho-N-acetylmuramoyl-(N-acetylglucosamine)-L-alanyl-D-isoglutaminyl-L-lysyl-(glycyl)-D-alanyl-D-alanine; Undecaprenyl-diphospho-N-acetylmuramoyl-(N-acetylglucosamine)-L-alanyl-D-isoglutaminyl-L-lysyl-(glycyl)3-D-alanyl-D-alanine; Undecaprenyl-diphospho-N-acetylmuramoyl-(N-acetylglucosamine)-L-alanyl-gamma-D-glutamyl-L-lysyl-(L-alanyl-L-alanyl)-D-alanyl-D-alanine; Undecaprenyl-diphospho-N-acetylmuramoyl-(N-acetylglucosamine)-L-alanyl-gamma-D-glutamyl-L-lysyl-(L-alanyl)-D-alanyl-D-alanine; di-trans,poly-cis-Undecaprenyl phosphate; di-trans,poly-cis-Undecaprenol; UDP-N-acetyl-alpha-D-muramoyl-L-alanyl-L-glutamate

## Related pathways
  D-Amino acid metabolism; Amino sugar and nucleotide sugar metabolism; Terpenoid backbone biosynthesis
